RNA biosynthesis > RNA polymerase II-dependent transcription > transcription initiation > TFIIh basal transcription factor complex > CAK kinase module
Sequoiadendron giganteum, MapMan bin assignment (PLAZA 5.0)

Identifier: 15.3.3.5.2
Parent bin: RNA biosynthesis > RNA polymerase II-dependent transcription > transcription initiation > TFIIh basal transcription factor complex
Child terms with annotated genes: RNA biosynthesis > RNA polymerase II-dependent transcription > transcription initiation > TFIIh basal transcription factor complex > CAK kinase module > cyclin-dependent kinase component (1); RNA biosynthesis > RNA polymerase II-dependent transcription > transcription initiation > TFIIh basal transcription factor complex > CAK kinase module > scaffolding component TFB3 (1)

RNA biosynthesis > RNA polymerase II-dependent transcription > transcription initiation > TFIIh basal transcription factor complex > CAK kinase module > cyclin-dependent kinase component (1):
SEGI_05841

RNA biosynthesis > RNA polymerase II-dependent transcription > transcription initiation > TFIIh basal transcription factor complex > CAK kinase module > scaffolding component TFB3 (1):
SEGI_01916
